Organism: Leptospira ryugenii. Proteins placed by automatic annotation (unreviewed entries).

Sub-pathway: pyridoxine 5'-phosphate from D-erythrose 4-phosphate
Step 3 of 5: phosphoserine transaminase (EC 2.6.1.52). Genes: serC (LPTSP4_12820, A0A2P2DYQ8)
  4-(phosphooxy)-L-threonine + 2-oxoglutarate = (R)-3-hydroxy-2-oxo-4-phosphooxybutanoate + L-glutamate [RHEA:16573]
  O-phospho-L-serine + 2-oxoglutarate = 3-phosphooxypyruvate + L-glutamate [RHEA:14329]
Step 5 of 5: pyridoxine 5'-phosphate synthase (EC 2.6.99.2). Genes: pdxJ (LPTSP4_18340, A0A2P2E0A6)
  3-amino-2-oxopropyl phosphate + 1-deoxy-D-xylulose 5-phosphate = pyridoxine 5'-phosphate + phosphate + 2 H2O + H(+) [RHEA:15265]

Pathway: pyridoxine 5'-phosphate biosynthesis (cofactor biosynthesis) in Leptospira ryugenii.
